Gatad2a
Organism: Mus musculus (translated from human by orthology)
Identifier: A0A1D5RM07

Regulation collected from pathway and interaction resources:
1. Pak4 (Serine/threonine-protein kinase PAK 4) acts on Gatad2a [HPRD, PhosphoPoint, SPIKE; PMID 16169070]
2. Signalling regulators without a cited paper, each acts on Gatad2a: Cdk2 [HPRD, PhosphoSite, iPTMnet, phosphoELM]
3. Ar (Androgen receptor) regulates transcription of Gatad2a [HTRIdb; PMID 20610535]
4. Nr1i2 (Nuclear receptor subfamily 1 group I member 2) induces transcription of Gatad2a [HTRI, HTRIdb, DoRothEA confidence D; PMID 19129222]
5. Binding partners, no direction known: Kat2b [HPRD, SPIKE; PMID 16415179, 17145710]; Mbd2 [HINT, HPRD, HuRI, IntAct, SPIKE; PMID 12183469, 16415179, 21490301, 25753662, 33961781, 32296183, 32814053, 17145710]; Mbd3 [HINT, HPRD, HuRI; PMID 12183469, 16738318, 25123934, 33961781]; Mbd3l1 [HINT, HuRI, IntAct; PMID 33961781, 32296183]